Organism: Pseudomonas thivervalensis. Proteins placed by automatic annotation (unreviewed entries).

Other members. Genes: lspA (CEQ51_05685, A0A176NQ82)

Pathway: lipoprotein biosynthesis (signal peptide cleavage) (protein modification) in Pseudomonas thivervalensis.
